# PCDHGA10
Organism: Macaca mulatta

Receptors in cell-cell communication lists:
1. PCDHGA10: listed by ConnectomeDB2025; inferred from the human pair; PMID 20679223, 25171406